A KEGG organism pathway
Organism: Heterobasidion irregulare (Eukaryotes > Fungi > Basidiomycetes > Agaricomycetes)
Derived from the reference map by orthology, which does not show that the pathway is active here.
Only part of this genome's gene assignments is listed here.

[Reactions]
  Succinate + Quinone => Fumarate + Hydroquinone. Quinone + Succinate <=> Hydroquinone + Fumarate (R02164, EC 1.3.5.1). Catalysed by succinate dehydrogenase (ubiquinone) flavoprotein subunit: HETIRDRAFT_379356; succinate dehydrogenase (ubiquinone) iron-sulfur subunit: HETIRDRAFT_481926; succinate dehydrogenase (ubiquinone) cytochrome b560 subunit: HETIRDRAFT_473761; succinate dehydrogenase (ubiquinone) membrane anchor subunit: HETIRDRAFT_65732.
  Ubiquinone + NADH + H+ => Ubiquinol + NAD+. Ubiquinone + NADH + H+ + 4 H+ <=> Ubiquinol + NAD+ + 4 H+ (R11945, EC 7.1.1.2). Catalysed by NADH dehydrogenase (ubiquinone) Fe-S protein 1: HETIRDRAFT_389115; NADH dehydrogenase (ubiquinone) Fe-S protein 2: HETIRDRAFT_456657; NADH dehydrogenase (ubiquinone) Fe-S protein 3: HETIRDRAFT_431849; NADH dehydrogenase (ubiquinone) Fe-S protein 7: HETIRDRAFT_459345; NADH dehydrogenase (ubiquinone) Fe-S protein 8: qor8 (HETIRDRAFT_170620); NADH dehydrogenase (ubiquinone) flavoprotein 1: nuor (HETIRDRAFT_61275); NADH dehydrogenase (ubiquinone) flavoprotein 2: HETIRDRAFT_414468.
  Ubiquinone + Succinate <=> Ubiquinol + Fumarate (R13223, EC 1.3.5.1). Catalysed by succinate dehydrogenase (ubiquinone) flavoprotein subunit: HETIRDRAFT_379356; succinate dehydrogenase (ubiquinone) iron-sulfur subunit: HETIRDRAFT_481926.

[Other genes on the map]
  HETIRDRAFT_306473: hypothetical protein [K00411; EC 7.1.1.8]
  HETIRDRAFT_35301: Metallo peptidase M16B [K00415]
  HETIRDRAFT_141404: hypothetical protein [K00417]
  HETIRDRAFT_37298: hypothetical protein [K00418]
  HETIRDRAFT_406788: hypothetical protein [K01507; EC 3.6.1.1]
  HETIRDRAFT_108660: P-type ATPase [K01535; EC 7.1.2.1]
  HETIRDRAFT_38894: P-type ATPase [K01535; EC 7.1.2.1]
  HETIRDRAFT_145736: beta subunit of putative F0F1-type ATP synthase [K02133; EC 7.1.2.2]
  HETIRDRAFT_61750: mitochondrial F1F0-ATP synthase, subunit delta/ATP16 [K02134]
  HETIRDRAFT_167473: mitochondrial ATP synthase, epsilon chain [K02135]
  HETIRDRAFT_60749: vacuolar H+-ATPase V1 sector, subunit A [K02145; EC 7.1.2.2]
  HETIRDRAFT_156280: putative V\/A-type ATP synthase, subunit B [K02147]
  HETIRDRAFT_148855: vacuolar H+-ATPase V1 sector, subunit E [K02150]
  HETIRDRAFT_316470: vacuolar H+-ATPase V0 sector, subunit M9.7 [K02153]
  HETIRDRAFT_168524: vacuolar H+-ATPase V0 sector, subunit A [K02154]
  HETIRDRAFT_61031: vacuolar H+-ATPase V0 sector, subunit A [K02154]
  HETIRDRAFT_315597: hypothetical protein [K02257; EC 2.5.1.141]
  HETIRDRAFT_34965: cytochrome oxidase assembly factor COX15 [K02259; EC 1.17.99.9]
  cox9 (HETIRDRAFT_50527): cytochrome c oxidase subunit 7 [K02269]
  HETIRDRAFT_157534: hypothetical protein [K03885; EC 1.6.5.9]
  HETIRDRAFT_471436: hypothetical protein [K03885; EC 1.6.5.9]
  HETIRDRAFT_65511: hypothetical protein [K03885; EC 1.6.5.9]
  HETIRDRAFT_439217: hypothetical protein [K03948]
  HETIRDRAFT_59269: hypothetical protein [K03949]
  HETIRDRAFT_475334: hypothetical protein [K03953]
  HETIRDRAFT_169505: hypothetical protein [K03959]
  HETIRDRAFT_314750: hypothetical protein [K03963]
  HETIRDRAFT_458782: hypothetical protein [K08738]

The pathway described above: Oxidative phosphorylation - Heterobasidion irregulare
KEGG pathway hir00190
Class: Metabolism > Energy metabolism

[Modules complete in this genome]
  NADH dehydrogenase (ubiquinone) Fe-S protein/flavoprotein complex, mitochondria (M00143)
  Succinate dehydrogenase (ubiquinone) (M00148)
